Solute transport > carrier-mediated transport > MFS superfamily > phosphate transporter (PHT4)
Davidia involucrata, MapMan bin assignment (PLAZA 5.0)

Identifier: 24.2.2.7
Parent bin: Solute transport > carrier-mediated transport > MFS superfamily

Genes assigned to this bin (8):
- Dinv43824
- Dinv35514
- Dinv36452
- Dinv14460
- Dinv28622
- Dinv06066
- Dinv14470
- Dinv24336
